Glycolysis in Desulforamulus hydrothermalis Lam5 = DSM 18033

Class: Carbohydrate degradation. Proteins placed by automatic annotation (unreviewed entries).

Sub-pathway: D-glyceraldehyde 3-phosphate and glycerone phosphate from D-glucose
Step 1 of 4: hexokinase (EC 2.7.1.1). Genes: DESHY_110311 (K8DXJ8)
  D-fructose + ATP = D-fructose 6-phosphate + ADP + H(+) [RHEA:16125]
Step 2 of 4: glucose-6-phosphate isomerase (EC 5.3.1.9). Genes: pgi (DESHY_160218, K8DYV6)
  alpha-D-glucose 6-phosphate = beta-D-fructose 6-phosphate [RHEA:11816]
Step 3 of 4: 6-phosphofructokinase (EC 2.7.1.11). Genes: pfkA (DESHY_70068, K8E0W0), pfkA (DESHY_110050, K8EE84)
  beta-D-fructose 6-phosphate + ATP = beta-D-fructose 1,6-bisphosphate + ADP + H(+) [RHEA:16109]

Sub-pathway: D-glyceraldehyde 3-phosphate from glycerone phosphate
Step 1 of 1: triose-phosphate isomerase (EC 5.3.1.1). Genes: tpiA (DESHY_40203, K8EAJ5), tpiA (DESHY_110512, K8EFU9)
  D-glyceraldehyde 3-phosphate = dihydroxyacetone phosphate [RHEA:18585]

Sub-pathway: pyruvate from D-glyceraldehyde 3-phosphate
Step 2 of 5: phosphoglycerate kinase (EC 2.7.2.3). Genes: pgk (DESHY_110513, K8DXV1), pgk (DESHY_40202, K8DZS8)
  (2R)-3-phosphoglycerate + ATP = (2R)-3-phospho-glyceroyl phosphate + ADP [RHEA:14801]
Step 3 of 5: phosphoglycerate mutase (2,3-diphosphoglycerate-dependent) (EC 5.4.2.11); phosphoglycerate mutase (2,3-diphosphoglycerate-independent) (EC 5.4.2.12). Genes: gpmI (DESHY_110511, K8DY30), gpmI (DESHY_40204, K8DZS6)
  (2R)-2-phosphoglycerate = (2R)-3-phosphoglycerate [RHEA:15901]
Step 4 of 5: phosphopyruvate hydratase (EC 4.2.1.11). Genes: eno (DESHY_110510, K8DXZ4), eno (DESHY_40205, K8DZY2)
  (2R)-2-phosphoglycerate = phosphoenolpyruvate + H2O [RHEA:10164]
Step 5 of 5: pyruvate kinase (EC 2.7.1.40). Genes: pyk (DESHY_40199, K8DZS3), pyk (DESHY_70069, K8EC65)
  pyruvate + ATP = phosphoenolpyruvate + ADP + H(+) [RHEA:18157]
